Ribosome 50S subunit in Jonquetella anthropi DSM 22815

Genome GCF_000237805.1 (Synergistota); 33 of 33 orthologous groups present.

- RplA, Ribosomal protein L1 (COG0081): JONANDRAFT_RS05180 (WP_008523061.1, 229 aa)
- RplB, Ribosomal protein L2 (COG0090): JONANDRAFT_RS05405 (WP_008521533.1, 275 aa)
- RplC, Ribosomal protein L3 (COG0087): JONANDRAFT_RS05420 (WP_008521536.1, 207 aa)
- RplD, Ribosomal protein L4 (COG0088): JONANDRAFT_RS05415 (WP_008521535.1, 207 aa)
- RplE, Ribosomal protein L5 (COG0094): JONANDRAFT_RS05360 (WP_008523080.1, 181 aa)
- RplF, Ribosomal protein L6P/L9E (COG0097): JONANDRAFT_RS05345 (WP_008521521.1, 179 aa)
- RplI, Ribosomal protein L9 (COG0359): JONANDRAFT_RS06045 (WP_008521680.1, 148 aa)
- RplJ, Ribosomal protein L10 (COG0244): JONANDRAFT_RS05175 (WP_008523059.1, 177 aa)
- RplK, Ribosomal protein L11 (COG0080): JONANDRAFT_RS05185 (WP_008521492.1, 141 aa)
- RplL, Ribosomal protein L7/L12 (COG0222): JONANDRAFT_RS05170 (WP_008521489.1, 125 aa)
- RplM, Ribosomal protein L13 (COG0102): JONANDRAFT_RS06915 (WP_008519453.1, 144 aa)
- RplN, Ribosomal protein L14 (COG0093): JONANDRAFT_RS05370 (WP_008521526.1, 122 aa)
- RplO, Ribosomal protein L15 (COG0200): JONANDRAFT_RS05325 (WP_008523074.1, 148 aa)
- RplP, Ribosomal protein L16/L10AE (COG0197): JONANDRAFT_RS05385 (WP_008521529.1, 140 aa)
- RplQ, Ribosomal protein L17 (COG0203): JONANDRAFT_RS05285 (WP_008521509.1, 116 aa)
- RplR, Ribosomal protein L18 (COG0256): JONANDRAFT_RS05340 (WP_008521520.1, 123 aa)
- RplS, Ribosomal protein L19 (COG0335): JONANDRAFT_RS03225 (WP_008520917.1, 117 aa)
- RplT, Ribosomal protein L20 (COG0292): JONANDRAFT_RS03685 (WP_008522824.1, 118 aa)
- RplU, Ribosomal protein L21 (COG0261): JONANDRAFT_RS03565 (WP_008521018.1, 103 aa)
- RplV, Ribosomal protein L22 (COG0091): JONANDRAFT_RS05395 (WP_008521531.1, 109 aa)
- RplW, Ribosomal protein L23 (COG0089): JONANDRAFT_RS05410 (WP_008521534.1, 98 aa)
- RplX, Ribosomal protein L24 (COG0198): JONANDRAFT_RS05365 (WP_035787106.1, 105 aa)
- RplY, Ribosomal protein L25 (general stress protein Ctc) (COG1825): JONANDRAFT_RS01340 (WP_008522213.1, 99 aa)
- RpmA, Ribosomal protein L27 (COG0211): JONANDRAFT_RS03575 (WP_008521022.1, 95 aa)
- RpmB, Ribosomal protein L28 (COG0227): JONANDRAFT_RS03530 (WP_008521004.1, 68 aa)
- RpmC, Ribosomal protein L29 (COG0255): JONANDRAFT_RS05380 (WP_008521528.1, 71 aa)
- RpmD, Ribosomal protein L30/L7E (COG1841): JONANDRAFT_RS05330 (WP_008521518.1, 61 aa)
- RpmE, Ribosomal protein L31 (COG0254): JONANDRAFT_RS06370 (WP_008521739.1, 76 aa)
- RpmF, Ribosomal protein L32 (COG0333): JONANDRAFT_RS02820 (WP_008522703.1, 74 aa)
- RpmG, Ribosomal protein L33 (COG0267): JONANDRAFT_RS05205 (WP_008521495.1, 49 aa)
- RpmH, Ribosomal protein L34 (COG0230): JONANDRAFT_RS03115 (WP_008520868.1, 44 aa)
- RpmI, Ribosomal protein L35 (COG0291): JONANDRAFT_RS03690 (WP_008522825.1, 68 aa)
- RpmJ, Ribosomal protein L36 (COG0257): JONANDRAFT_RS08085 (WP_008523072.1, 41 aa)
